One subsystem of AGORA2 Corynebacterium glucuronolyticum ATCC 51866, a genome-scale metabolic model of Corynebacterium glucuronolyticum ATCC 51866, version 2.01: 19 reactions and 9 genes.

1. S-adenosylmethione:2-demthylmenaquinole methyltransferase (menaquinone 8), EC 2.1.1.163
   2-Demethylmenaquinol 8 + S-Adenosyl-L-methionine -> S-Adenosyl-L-homocysteine + H+ + Menaquinol 8  (cytosol)
   MetaNetX MNXR710

2. S-adenosylmethione:2-demthylmenaquinone methyltransferase (menaquinone 8)
   2-Demethylmenaquinone 8 + S-Adenosyl-L-methionine <-> S-Adenosyl-L-homocysteine + H+ + Menaquinone 8  (cytosol)
   Genes: 548478.3.1381.peg
   MetaNetX MNXR68360

3. Chorismate pyruvate lyase, EC 4.1.3.40
   chorismate -> 4-hydroxybenzoate + Pyruvate  (cytosol)
   MetaNetX MNXR1161

4. Hydroxybenzoate octaprenyltransferase, EC 2.5.1.39
   4-hydroxybenzoate + all-trans-Octaprenyl diphosphate -> 3-Octaprenyl-4-hydroxybenzoate + Diphosphate  (cytosol)
   MetaNetX MNXR55621

5. Octaprenyl-hydroxybenzoate decarboxylase, EC 4.1.1.-
   3-Octaprenyl-4-hydroxybenzoate + H+ -> 2-Octaprenylphenol + CO2  (cytosol)
   MetaNetX MNXR3978

6. 2-Octaprenylphenol hydroxylase (anaerobic)
   2-Octaprenylphenol + 2 ATP + 3 H2O + NAD+ -> 2-Octaprenyl-6-hydroxyphenol + 2 ADP + 3 H+ + NADH + 2 phosphate  (cytosol)
   MetaNetX MNXR3981

7. 2-octaprenyl-6-hydroxyphenol methylase, EC 2.1.1.222, 2.1.1.64
   2-Octaprenyl-6-hydroxyphenol + S-Adenosyl-L-methionine -> 2-Octaprenyl-6-methoxyphenol + S-Adenosyl-L-homocysteine + H+  (cytosol)
   MetaNetX MNXR3953

8. 2-octaprenyl-6-methoxyphenol hydroxylase (anaerobic), EC 1.14.13.-
   2-Octaprenyl-6-methoxyphenol + 2 ATP + 3 H2O + NAD+ -> 2-Octaprenyl-6-methoxy-1,4-benzoquinol + 2 ADP + 3 H+ + NADH + 2 phosphate  (cytosol)

9. 2-Octaprenyl-6-methoxy-benzoquinol methylase, EC 2.1.1.201
   2-Octaprenyl-6-methoxy-1,4-benzoquinol + S-Adenosyl-L-methionine -> 2-Octaprenyl-3-methyl-6-methoxy- 1,4-benzoquinol + S-Adenosyl-L-homocysteine + H+  (cytosol)
   MetaNetX MNXR69584

10. 2-Octaprenyl-3-methyl-6-methoxy-1,4-benzoquinol hydroxylase (anaerobic), EC 1.14.13.-
   2-Octaprenyl-3-methyl-6-methoxy- 1,4-benzoquinol + 2 ATP + 3 H2O + NAD+ -> 2-Octaprenyl-3-methyl-5-hydroxy-6-methoxy-1,4-benzoquinol + 2 ADP + 3 H+ + NADH + 2 phosphate  (cytosol)
   MetaNetX MNXR69587

11. 3-Dimethylubiquinonol 3-methyltransferase, EC 2.1.1.64
   2-Octaprenyl-3-methyl-5-hydroxy-6-methoxy-1,4-benzoquinol + S-Adenosyl-L-methionine -> S-Adenosyl-L-homocysteine + H+ + Ubiquinol-8  (cytosol)
   MetaNetX MNXR1632

12. isochorismate synthase, EC 5.4.99.6
   chorismate <-> Isochorismate  (cytosol)
   Genes: 548478.3.2367.peg
   MetaNetX MNXR3070

13. 2-succinyl-5-enolpyruvyl-6-hydroxy-3-cyclohexene-1-carboxylic-acid synthase, EC 2.2.1.9
   2-Oxoglutarate + H+ + Isochorismate -> 2-Succinyl-5-enolpyruvyl-6-hydroxy-3-cyclohexene-1-carboxylate + CO2  (cytosol)
   Genes: 548478.3.1378.peg
   MetaNetX MNXR57284

14. 2-succinyl-6-hydroxy-2,4-cyclohexadiene-1-carboxylate synthase, EC 4.2.99.20
   2-Succinyl-5-enolpyruvyl-6-hydroxy-3-cyclohexene-1-carboxylate -> 2-Succinyl-6-hydroxy-2,4-cyclohexadiene-1-carboxylate + Pyruvate  (cytosol)
   Genes: 548478.3.1224.peg
   MetaNetX MNXR57288

15. O-succinylbenzoate-CoA synthase, EC 4.2.1.-
   2-Succinyl-6-hydroxy-2,4-cyclohexadiene-1-carboxylate -> H2O + o-Succinylbenzoate  (cytosol)
   Genes: 548478.3.1377.peg
   MetaNetX MNXR4945

16. o-succinylbenzoate-CoA ligase, EC 6.2.1.26
   ATP + CoA + o-Succinylbenzoate -> AMP + Diphosphate + O-Succinylbenzoyl-CoA  (cytosol)
   Genes: 548478.3.1374.peg
   MetaNetX MNXR4944

17. 1,4-dihydroxy-2-naphthoyl-CoA synthase
   H+ + O-Succinylbenzoyl-CoA -> 1,4-Dihydroxy-2-naphthoyl-CoA + H2O  (cytosol)
   Genes: HMPREF0293_RS06815

18. naphthoate synthase, EC 4.1.3.36
   O-Succinylbenzoyl-CoA -> CoA + 1,4-Dihydroxy-2-naphthoate  (cytosol)
   Genes: 548478.3.1375.peg
   MetaNetX MNXR3857

19. 1,4-dihydroxy-2-naphthoate octaprenyltransferase
   1,4-Dihydroxy-2-naphthoate + all-trans-Octaprenyl diphosphate -> 2-Demethylmenaquinone 8 + CO2 + H+ + Diphosphate  (cytosol)
   Genes: 548478.3.1372.peg

Genes: 548478.3.1381.peg, 548478.3.1372.peg, HMPREF0293_RS06815, 548478.3.2367.peg, 548478.3.1375.peg, 548478.3.1378.peg, 548478.3.1224.peg, 548478.3.1374.peg, 548478.3.1377.peg

Subsystem: Ubiquinone and other terpenoid-quinone biosynthesis